One subsystem of AGORA2 Lachnospiraceae nov ERR1204058, a genome-scale metabolic model of Lachnospiraceae nov ERR1204058, version 2.01: 9 reactions and 7 genes.
Reactions are grouped by the subsystem they have in other AGORA2 strains.

1. Acetyl Coenzyme A C-Acetyltransferase, EC 2.3.1.9
   2 Acetyl-CoA <-> Acetoacetyl-CoA + CoA  (cytoplasm)
   Genes: ERR1204058.contigs.RAST.CDS.1397 or ERR1204058.contigs.RAST.CDS.1397

2. anthranilate synthase, EC 4.1.3.27
   chorismate + L-glutamine -> anthranilate + L-glutamate + H+ + Pyruvate  (cytoplasm)
   Genes: unknown gene and ERR1204058.contigs.RAST.CDS.1060

3. anthranilate phosphoribosyltransferase, EC 2.4.2.18
   anthranilate + 5-Phospho-alpha-D-ribose 1-diphosphate -> Diphosphate + N-(5-Phospho-D-ribosyl)anthranilate  (cytoplasm)
   Genes: ERR1204058.contigs.RAST.CDS.1061

4. phosphoribosylanthranilate isomerase, EC 5.3.1.24
   N-(5-Phospho-D-ribosyl)anthranilate <-> 1-(2-Carboxyphenylamino)-1-deoxy-D-ribulose 5-phosphate  (cytoplasm)
   Genes: ERR1204058.contigs.RAST.CDS.1063

5. indole-3-glycerol-phosphate synthase, EC 4.1.1.48
   1-(2-Carboxyphenylamino)-1-deoxy-D-ribulose 5-phosphate + H+ -> C-(3-Indolyl)-glycerol 3-phosphate + CO2 + H2O  (cytoplasm)
   Genes: ERR1204058.contigs.RAST.CDS.1062

6. tryptophan synthase (indoleglycerol phosphate), EC 4.2.1.20
   C-(3-Indolyl)-glycerol 3-phosphate + L-serine -> Glyceraldehyde 3-phosphate + H2O + L-tryptophan  (cytoplasm)
   Genes: ERR1204058.contigs.RAST.CDS.1064 and ERR1204058.contigs.RAST.CDS.1065

7. (1S,2R)-1-C-(indol-3-yl)glycerol 3-phosphate, EC 4.2.1.20
   C-(3-Indolyl)-glycerol 3-phosphate <-> Glyceraldehyde 3-phosphate + Indole  (cytoplasm)
   Genes: ERR1204058.contigs.RAST.CDS.1065 and ERR1204058.contigs.RAST.CDS.1064

8. tryptophan synthase (indole), EC 4.2.1.122, 4.2.1.20
   Indole + L-serine -> H2O + L-tryptophan  (cytoplasm)
   Genes: ERR1204058.contigs.RAST.CDS.1065 and ERR1204058.contigs.RAST.CDS.1064

9. anthranilate synthase 2, EC 4.1.3.27
   chorismate + Ammonium -> anthranilate + H2O + H+ + Pyruvate  (cytoplasm)
   Genes: ERR1204058.contigs.RAST.CDS.1060 and unknown gene

Subsystem: Tryptophan metabolism